Cholesterol metabolism in Streptomyces sp HPH0547
Subsystem of AGORA2 Streptomyces sp HPH0547, a genome-scale metabolic model of Streptomyces sp HPH0547, version 2.01. It holds 5 reactions and 5 genes.

reaction | equation | compartment | EC | gene rule | PMID
DMATT: Dimethylallyltranstransferase | Dimethylallyl diphosphate + Isopentenyl diphosphate → Geranyl diphosphate + Diphosphate | cytosol | 2.5.1.1 | HMPREF1486_RS33125 or HMPREF1486_RS01375 | -
GRTT: Geranyltranstransferase | Geranyl diphosphate + Isopentenyl diphosphate → Farnesyl diphosphate + Diphosphate | cytosol | 2.5.1.10 | HMPREF1486_RS01375 or HMPREF1486_RS19910 or HMPREF1486_RS33125 | -
FRTT: Farnesyltranstransferase | Farnesyl diphosphate + Isopentenyl diphosphate → 2-trans,6-trans,10-trans-geranylgeranyl diphosphate(3-) + Diphosphate | cytosol | 2.5.1.29 | HMPREF1486_RS33125 or HMPREF1486_RS01375 | -
FT: Farnesyltranstransferase (Trans, Trans, Cis-Geranylgeranyl Diphosphate-Generating) | Farnesyl diphosphate + Isopentenyl diphosphate → Diphosphate + trans,trans,cis-Geranylgeranyl diphosphate | cytosol | 2.5.1.- | HMPREF1486_RS04995 or HMPREF1486_RS30980 | -
OCTDPS: Octaprenyl pyrophosphate synthase | Farnesyl diphosphate + 5 Isopentenyl diphosphate → all-trans-Octaprenyl diphosphate + 5 Diphosphate | cytosol | 2.5.1.90 | HMPREF1486_RS01375 or HMPREF1486_RS33125 | -